A KEGG organism pathway
Organism: Marilutibacter alkalisoli (Prokaryotes > Bacteria > other Gammaproteobacteria > Marilutibacter)
Projected from a reference pathway through KEGG orthologs, so not all of it need apply to this organism.

## Reactions
L-Aspartate => 4-Phospho-L-aspartate. ATP + L-Aspartate <=> ADP + 4-Phospho-L-aspartate (R00480, EC 2.7.2.4). Catalysed by bifunctional aspartokinase / homoserine dehydrogenase 1: thrA (FKV23_02610); bifunctional diaminopimelate decarboxylase / aspartate kinase: FKV23_04200.
Sulfate => Adenylyl sulfate. ATP + Sulfate <=> Diphosphate + Adenylyl sulfate (R00529, EC 2.7.7.4). Catalysed by bifunctional enzyme CysN/CysC: cysN (FKV23_13740); sulfate adenylyltransferase subunit 2: cysD (FKV23_13735).
Pyruvate + L-Aspartate 4-semialdehyde => (2S,4S)-4-Hydroxy-2,3,4,5-tetrahydrodipicolinate. L-Aspartate 4-semialdehyde + Pyruvate <=> (2S,4S)-4-Hydroxy-2,3,4,5-tetrahydrodipicolinate + H2O (R10147, EC 4.3.3.7). Catalysed by 4-hydroxy-tetrahydrodipicolinate synthase: FKV23_06420.
(2S,4S)-4-Hydroxy-2,3,4,5-tetrahydrodipicolinate => 2,3,4,5-Tetrahydrodipicolinate. 2,3,4,5-Tetrahydrodipicolinate + NAD+ + H2O <=> (2S,4S)-4-Hydroxy-2,3,4,5-tetrahydrodipicolinate + NADH + H+ (R04198, EC 1.17.1.8). Catalysed by 4-hydroxy-tetrahydrodipicolinate reductase: FKV23_07710.
(2S,4S)-4-Hydroxy-2,3,4,5-tetrahydrodipicolinate => 2,3,4,5-Tetrahydrodipicolinate. 2,3,4,5-Tetrahydrodipicolinate + NADP+ + H2O <=> (2S,4S)-4-Hydroxy-2,3,4,5-tetrahydrodipicolinate + NADPH + H+ (R04199, EC 1.17.1.8). Catalysed by 4-hydroxy-tetrahydrodipicolinate reductase: FKV23_07710.

## Other genes on the map
FKV23_06635: aspartate-semialdehyde dehydrogenase [K00133; EC 1.2.1.11]

The pathway described above: Monobactam biosynthesis - Marilutibacter alkalisoli
KEGG pathway lyj00261
Class: Metabolism > Biosynthesis of other secondary metabolites
